EMBL GEMs Brachybacterium muris UCD AY4: Glycerophospholipid metabolism
Organism: Brachybacterium muris UCD AY4
88 reactions and 11 genes.
The model file names no subsystems; reactions are grouped by the subsystem or pathway that their identifiers have in BiGG, VMH, KEGG or MetaCyc, so a group may be only a fragment of its pathway.

1. 2-acyl-glycerophospho-ethanolamine acyltransferase (n-C14:0) (2AGPEAT140)
   2-Acyl-sn-glycero-3-phosphoethanolamine (n-C14:0) + ATP + Tetradecanoate (n-C14:0) -> AMP + Phosphatidylethanolamine (ditetradecanoyl, n-C14:0) + Diphosphate  (cytosol)
   Genes: WP_017823189.1

2. 2-acyl-glycerophospho-glycerol acyltransferase (n-C14:0) (2AGPGAT140)
   2-Acyl-sn-glycero-3-phosphoglycerol (n-C14:0) + ATP + Tetradecanoate (n-C14:0) -> AMP + Phosphatidylglycerol (ditetradecanoyl, n-C14:0) + Diphosphate  (cytosol)
   Genes: WP_017823189.1

3. Aldose reductase (acetol) (ALR4x)
   Acetol + H+ + Nicotinamide adenine dinucleotide - reduced -> (R)-Propane-1,2-diol + Nicotinamide adenine dinucleotide  (cytosol)
   Genes: WP_017822642.1

4. Lysophospholipase L2 (2-acylglycerophosphotidate, n-C12:0) (LPLIPAL2A120), EC 3.1.1.5
   2-dodecanoyl-sn-glycerol 3-phosphate + H2O -> Dodecanoate (n-C12:0) + Glycerol 3-phosphate + 2 H+  (cytosol)
   Genes: WP_017822231.1

5. 2-acyl-glycerophospho-ethanolamine acyltransferase (n-C12:0) (2AGPEAT120)
   2-Acyl-sn-glycero-3-phosphoethanolamine (n-C12:0) + ATP + Dodecanoate (n-C12:0) -> AMP + Phosphatidylethanolamine (didodecanoyl, n-C12:0) + Diphosphate  (cytosol)
   Genes: WP_017823189.1

6. 2-acyl-glycerophospho-glycerol acyltransferase (n-C12:0) (2AGPGAT120)
   2-Acyl-sn-glycero-3-phosphoglycerol (n-C12:0) + ATP + Dodecanoate (n-C12:0) -> AMP + Phosphatidylglycerol (didodecanoyl, n-C12:0) + Diphosphate  (cytosol)
   Genes: WP_017823189.1

7. Glycerol-3-phosphate acyltransferase (C12:0) (G3PAT120), EC 2.3.1.15
   Dodecanoyl-ACP (n-C12:0ACP) + Glycerol 3-phosphate -> 1-dodecanoyl-sn-glycerol 3-phosphate + Acyl carrier protein  (cytosol)

8. 1-tetradecanoyl-sn-glycerol 3-phosphate O-acyltransferase (n-C12:0) (AGPAT120), EC 2.3.1.51
   1-dodecanoyl-sn-glycerol 3-phosphate + Dodecanoyl-ACP (n-C12:0ACP) -> Acyl carrier protein + 1,2-didodecanoyl-sn-glycerol 3-phosphate  (cytosol)

9. CDP-diacylglycerol synthetase (n-C12:0) (DASYN120), EC 2.7.7.41
   CTP + H+ + 1,2-didodecanoyl-sn-glycerol 3-phosphate -> CDP-1,2-didodecanoylglycerol + Diphosphate  (cytosol)

10. Phosphatidylglycerol synthase (n-C12:0) (PGSA120), EC 2.7.8.5
   CDP-1,2-didodecanoylglycerol + Glycerol 3-phosphate -> CMP + H+ + Phosphatidylglycerophosphate (didodecanoyl, n-C12:0)  (cytosol)

11. Glycerol-3-phosphate acyltransferase (C14:0) (G3PAT140), EC 2.3.1.15
   Glycerol 3-phosphate + Myristoyl-ACP (n-C14:0ACP) -> 1-tetradecanoyl-sn-glycerol 3-phosphate + Acyl carrier protein  (cytosol)

12. 1-tetradecanoyl-sn-glycerol 3-phosphate O-acyltransferase (n-C14:0) (AGPAT140), EC 2.3.1.51
   1-tetradecanoyl-sn-glycerol 3-phosphate + Myristoyl-ACP (n-C14:0ACP) -> Acyl carrier protein + 1,2-ditetradecanoyl-sn-glycerol 3-phosphate  (cytosol)

13. CDP-diacylglycerol synthetase (n-C14:0) (DASYN140), EC 2.7.7.41
   CTP + H+ + 1,2-ditetradecanoyl-sn-glycerol 3-phosphate -> CDP-1,2-ditetradecanoylglycerol + Diphosphate  (cytosol)

14. Phosphatidylglycerol synthase (n-C14:0) (PGSA140)
   CDP-1,2-ditetradecanoylglycerol + Glycerol 3-phosphate -> CMP + H+ + Phosphatidylglycerophosphate (ditetradecanoyl, n-C14:0)  (cytosol)

15. Glycerol-3-phosphate acyltransferase (C14:1) (G3PAT141), EC 2.3.1.15
   Glycerol 3-phosphate + Cis-tetradec-7-enoyl-[acyl-carrier protein] (n-C14:1) -> 1-tetradec-7-enoyl-sn-glycerol 3-phosphate + Acyl carrier protein  (cytosol)

16. 1-tetradec-7-enoyl-sn-glycerol 3-phosphate O-acyltransferase (n-C14:1) (AGPAT141), EC 2.3.1.51
   1-tetradec-7-enoyl-sn-glycerol 3-phosphate + Cis-tetradec-7-enoyl-[acyl-carrier protein] (n-C14:1) -> Acyl carrier protein + 1,2-ditetradec-7-enoyl-sn-glycerol 3-phosphate  (cytosol)

17. CDP-diacylglycerol synthetase (n-C14:1) (DASYN141), EC 2.7.7.41
   CTP + H+ + 1,2-ditetradec-7-enoyl-sn-glycerol 3-phosphate -> CDP-1,2-ditetradec-7-enoylglycerol + Diphosphate  (cytosol)

18. Phosphatidylglycerol synthase (n-C14:1) (PGSA141)
   CDP-1,2-ditetradec-7-enoylglycerol + Glycerol 3-phosphate -> CMP + H+ + Phosphatidylglycerophosphate (ditetradec-7-enoyl, n-C14:1)  (cytosol)

19. Glycerol-3-phosphate acyltransferase (C16:0) (G3PAT160), EC 2.3.1.15
   Glycerol 3-phosphate + Palmitoyl-ACP (n-C16:0ACP) -> 1-hexadecanoyl-sn-glycerol 3-phosphate + Acyl carrier protein  (cytosol)

20. 1-hexadecanoyl-sn-glycerol 3-phosphate O-acyltransferase (n-C16:0) (AGPAT160), EC 2.3.1.51
   1-hexadecanoyl-sn-glycerol 3-phosphate + Palmitoyl-ACP (n-C16:0ACP) -> Acyl carrier protein + 1,2-dihexadecanoyl-sn-glycerol 3-phosphate  (cytosol)
   Genes: WP_017823187.1 or WP_017823672.1 or WP_017824138.1

21. CDP-diacylglycerol synthetase (n-C16:0) (DASYN160), EC 2.7.7.41
   CTP + H+ + 1,2-dihexadecanoyl-sn-glycerol 3-phosphate -> CDP-1,2-dihexadecanoylglycerol + Diphosphate  (cytosol)
   Genes: WP_017822797.1

22. Phosphatidylglycerol synthase (n-C16:0) (PGSA160), EC 2.7.8.5
   CDP-1,2-dihexadecanoylglycerol + Glycerol 3-phosphate -> CMP + H+ + Phosphatidylglycerophosphate (dihexadecanoyl, n-C16:0)  (cytosol)
   Genes: WP_017822765.1

23. Phosphatidylglycerol phosphate phosphatase (n-C16:0) (PGPP160), EC 3.1.3.27
   H2O + Phosphatidylglycerophosphate (dihexadecanoyl, n-C16:0) -> Phosphatidylglycerol (dihexadecanoyl, n-C16:0) + Phosphate  (cytosol)

24. Glycerol-3-phosphate acyltransferase (C16:1) (G3PAT161), EC 2.3.1.15
   Glycerol 3-phosphate + Cis-hexadec-9-enoyl-[acyl-carrier protein] (n-C16:1) -> 1-hexadec-9-enoyl-sn-glycerol 3-phosphate + Acyl carrier protein  (cytosol)

25. 1-hexadec-7-enoyl-sn-glycerol 3-phosphate O-acyltransferase (n-C16:1) (AGPAT161), EC 2.3.1.51
   1-hexadec-9-enoyl-sn-glycerol 3-phosphate + Cis-hexadec-9-enoyl-[acyl-carrier protein] (n-C16:1) -> Acyl carrier protein + 1,2-dihexadec-9-enoyl-sn-glycerol 3-phosphate  (cytosol)
   Genes: WP_017824138.1

26. Glycerol-3-phosphate acyltransferase (C18:0) (G3PAT180), EC 2.3.1.15
   Glycerol 3-phosphate + Octadecanoyl-ACP (n-C18:0ACP) -> 1-octadecanoyl-sn-glycerol 3-phosphate + Acyl carrier protein  (cytosol)

27. 1-octadecanoyl-sn-glycerol 3-phosphate O-acyltransferase (n-C18:0) (AGPAT180), EC 2.3.1.51
   1-octadecanoyl-sn-glycerol 3-phosphate + Octadecanoyl-ACP (n-C18:0ACP) -> Acyl carrier protein + 1,2-dioctadecanoyl-sn-glycerol 3-phosphate  (cytosol)
   Genes: WP_017824138.1

28. CDP-diacylglycerol synthetase (n-C18:0) (DASYN180), EC 2.7.7.41
   CTP + H+ + 1,2-dioctadecanoyl-sn-glycerol 3-phosphate -> CDP-1,2-dioctadecanoylglycerol + Diphosphate  (cytosol)

29. Phosphatidylglycerol synthase (n-C18:0) (PGSA180), EC 2.7.8.5
   CDP-1,2-dioctadecanoylglycerol + Glycerol 3-phosphate -> CMP + H+ + Phosphatidylglycerophosphate (dioctadecanoyl, n-C18:0)  (cytosol)

30. Glycerol-3-phosphate acyltransferase (C18:1) (G3PAT181), EC 2.3.1.15
   Glycerol 3-phosphate + Cis-octadec-11-enoyl-[acyl-carrier protein] (n-C18:1) -> 1-octadec-11-enoyl-sn-glycerol 3-phosphate + Acyl carrier protein  (cytosol)

31. 1-octadec-7-enoyl-sn-glycerol 3-phosphate O-acyltransferase (n-C18:1) (AGPAT181), EC 2.3.1.51
   1-octadec-11-enoyl-sn-glycerol 3-phosphate + Cis-octadec-11-enoyl-[acyl-carrier protein] (n-C18:1) -> Acyl carrier protein + 1,2-dioctadec-11-enoyl-sn-glycerol 3-phosphate  (cytosol)
   Genes: WP_017824138.1

32. CDP-diacylglycerol synthetase (n-C18:1) (DASYN181), EC 2.7.7.41
   CTP + H+ + 1,2-dioctadec-11-enoyl-sn-glycerol 3-phosphate -> CDP-1,2-dioctadec-11-enoylglycerol + Diphosphate  (cytosol)

33. Phosphatidylglycerol synthase (n-C18:1) (PGSA181), EC 2.7.8.5
   CDP-1,2-dioctadec-11-enoylglycerol + Glycerol 3-phosphate -> CMP + H+ + Phosphatidylglycerophosphate (dioctadec-11-enoyl, n-C18:1)  (cytosol)

34. Phosphatidylglycerol phosphate phosphatase (n-C18:1) (PGPP181), EC 3.1.3.27
   H2O + Phosphatidylglycerophosphate (dioctadec-11-enoyl, n-C18:1) -> Phosphatidylglycerol (dioctadec-11-enoyl, n-C18:1) + Phosphate  (cytosol)

35. Glycerol-3-phosphate dehydrogenase (NAD) (G3PD1), EC 1.1.1.94
   Glycerol 3-phosphate + Nicotinamide adenine dinucleotide <-> Dihydroxyacetone phosphate + H+ + Nicotinamide adenine dinucleotide - reduced  (cytosol)
   Genes: WP_017823038.1 or WP_017824137.1

36. Lysophospholipase L2 (2-acylglycerophosphotidate, n-C14:1) (LPLIPAL2A141), EC 3.1.1.5
   2-tetradec-7-enoyl-sn-glycerol 3-phosphate + H2O -> Glycerol 3-phosphate + 2 H+ + Tetradecenoate (n-C14:1)  (cytosol)
   Genes: WP_017822231.1

37. 2-acyl-glycerophospho-ethanolamine acyltransferase (n-C14:1) (2AGPEAT141)
   2-Acyl-sn-glycero-3-phosphoethanolamine (n-C14:1) + ATP + Tetradecenoate (n-C14:1) -> AMP + Phosphatidylethanolamine (ditetradec-7-enoyl, n-C14:1) + Diphosphate  (cytosol)
   Genes: WP_017823189.1

38. 2-acyl-glycerophospho-glycerol acyltransferase (n-C14:1) (2AGPGAT141)
   2-Acyl-sn-glycero-3-phosphoglycerol (n-C14:1) + ATP + Tetradecenoate (n-C14:1) -> AMP + Phosphatidylglycerol (ditetradec-7-enoyl, n-C14:1) + Diphosphate  (cytosol)
   Genes: WP_017823189.1

39. Lysophospholipase L2 (2-acylglycerophosphotidate, n-C16:0) (LPLIPAL2A160), EC 3.1.1.5
   2-hexadecanoyl-sn-glycerol 3-phosphate + H2O -> Glycerol 3-phosphate + 2 H+ + Hexadecanoate (n-C16:0)  (cytosol)
   Genes: WP_017822231.1

40. 2-acyl-glycerophospho-ethanolamine acyltransferase (n-C16:0) (2AGPEAT160), EC 2.3.1.40
   2-Acyl-sn-glycero-3-phosphoethanolamine (n-C16:0) + ATP + Hexadecanoate (n-C16:0) -> AMP + Phosphatidylethanolamine (dihexadecanoyl, n-C16:0) + Diphosphate  (cytosol)
   Genes: WP_017823189.1

41. Lysophospholipase L2 (2-acylglycerophosphotidate, n-C16:1) (LPLIPAL2A161)
   2-hexadec-9-enoyl-sn-glycerol 3-phosphate + H2O -> Glycerol 3-phosphate + 2 H+ + Hexadecenoate (n-C16:1)  (cytosol)
   Genes: WP_017822231.1

42. 2-acyl-glycerophospho-ethanolamine acyltransferase (n-C16:1) (2AGPEAT161)
   2-Acyl-sn-glycero-3-phosphoethanolamine (n-C16:1) + ATP + Hexadecenoate (n-C16:1) -> AMP + Phosphatidylethanolamine (dihexadec-9enoyl, n-C16:1) + Diphosphate  (cytosol)
   Genes: WP_017823189.1

43. 2-acyl-glycerophospho-glycerol acyltransferase (n-C16:1) (2AGPGAT161)
   2-Acyl-sn-glycero-3-phosphoglycerol (n-C16:1) + ATP + Hexadecenoate (n-C16:1) -> AMP + Phosphatidylglycerol (dihexadec-9-enoyl, n-C16:1) + Diphosphate  (cytosol)
   Genes: WP_017823189.1

44. Lysophospholipase L2 (2-acylglycerophosphotidate, n-C18:0) (LPLIPAL2A180), EC 3.1.1.5
   2-octadecanoyl-sn-glycerol 3-phosphate + H2O -> Glycerol 3-phosphate + 2 H+ + Octadecanoate (n-C18:0)  (cytosol)
   Genes: WP_017822231.1

45. 2-acyl-glycerophospho-ethanolamine acyltransferase (n-C18:0) (2AGPEAT180), EC 2.3.1.40
   2-Acyl-sn-glycero-3-phosphoethanolamine (n-C18:0) + ATP + Octadecanoate (n-C18:0) -> AMP + Phosphatidylethanolamine (dioctadecanoyl, n-C18:0) + Diphosphate  (cytosol)
   Genes: WP_017823189.1

46. 2-acyl-glycerophospho-glycerol acyltransferase (n-C18:0) (2AGPGAT180)
   2-Acyl-sn-glycero-3-phosphoglycerol (n-C18:0) + ATP + Octadecanoate (n-C18:0) -> AMP + Phosphatidylglycerol (dioctadecanoyl, n-C18:0) + Diphosphate  (cytosol)
   Genes: WP_017823189.1

47. Lysophospholipase L2 (2-acylglycerophosphoglycerol, n-C18:1) (LPLIPAL2G181)
   2-Acyl-sn-glycero-3-phosphoglycerol (n-C18:1) + H2O -> Glycerophosphoglycerol + H+ + Octadecenoate (n-C18:1)  (cytosol)
   Genes: WP_017822231.1

48. Glycerophosphodiester phosphodiesterase (Glycerophosphoglycerol) (GPDDA4), EC 3.1.4.46
   Glycerophosphoglycerol + H2O -> Glycerol + Glycerol 3-phosphate + H+  (cytosol)

49. 2-acyl-glycerophospho-ethanolamine acyltransferase (n-C18:1) (2AGPEAT181)
   2-Acyl-sn-glycero-3-phosphoethanolamine (n-C18:1) + ATP + Octadecenoate (n-C18:1) -> AMP + Phosphatidylethanolamine (dioctadec-11-enoyl, n-C18:1) + Diphosphate  (cytosol)
   Genes: WP_017823189.1

50. 2-acyl-glycerophospho-glycerol acyltransferase (n-C18:1) (2AGPGAT181)
   2-Acyl-sn-glycero-3-phosphoglycerol (n-C18:1) + ATP + Octadecenoate (n-C18:1) -> AMP + Phosphatidylglycerol (dioctadec-11-enoyl, n-C18:1) + Diphosphate  (cytosol)
   Genes: WP_017823189.1

51. Phosphatidylglycerol phosphate phosphatase (periplasm, n-C14:0) (PGPP120pp), EC 3.1.3.27
   H2O + Phosphatidylglycerophosphate (didodecanoyl, n-C12:0) -> Phosphatidylglycerol (didodecanoyl, n-C12:0) + Phosphate  (periplasm)

52. Cardiolipin synthase (periplasmic, n-C12:0) (CLPNS120pp)
   2 Phosphatidylglycerol (didodecanoyl, n-C12:0) <-> Cardiolipin (tetradodecanoyl, n-C12:0) + Glycerol  (periplasm)
   Genes: WP_017824729.1

53. Cardiolipin hydrolase (periplasm, n-C12:0) (CLPNH120pp)
   Cardiolipin (tetradodecanoyl, n-C12:0) + H2O -> H+ + 1,2-didodecanoyl-sn-glycerol 3-phosphate + Phosphatidylglycerol (didodecanoyl, n-C12:0)  (periplasm)

54. Phospholipase A1 (phosphatidate, n-C12:0) (periplasm) (PLIPA1A120pp), EC 3.1.1.32
   H2O + 1,2-didodecanoyl-sn-glycerol 3-phosphate -> 2-dodecanoyl-sn-glycerol 3-phosphate + Dodecanoate (n-C12:0)  (periplasm)

55. Phospholipase A1 (phosphatidylglycerol, n-C12:0) (periplasm) (PLIPA1G120pp)
   H2O + Phosphatidylglycerol (didodecanoyl, n-C12:0) -> 2-Acyl-sn-glycero-3-phosphoglycerol (n-C12:0) + Dodecanoate (n-C12:0) + H+  (periplasm)

56. Cardiolipin synthase (periplasmic, n-C14:1) (CLPNS141pp)
   2 Phosphatidylglycerol (ditetradec-7-enoyl, n-C14:1) <-> Cardiolipin (tetratetradec-7-enoyl, n-C14:1) + Glycerol  (periplasm)

57. Cardiolipin hydrolase (periplasm, n-C14:1) (CLPNH141pp)
   Cardiolipin (tetratetradec-7-enoyl, n-C14:1) + H2O -> H+ + 1,2-ditetradec-7-enoyl-sn-glycerol 3-phosphate + Phosphatidylglycerol (ditetradec-7-enoyl, n-C14:1)  (periplasm)

58. Phospholipase A1 (phosphatidate, n-C14:1) (periplasm) (PLIPA1A141pp), EC 3.1.1.32
   H2O + 1,2-ditetradec-7-enoyl-sn-glycerol 3-phosphate -> 2-tetradec-7-enoyl-sn-glycerol 3-phosphate + Tetradecenoate (n-C14:1)  (periplasm)

59. Phospholipase A1 (phosphatidylglycerol, n-C14:1) (periplasm) (PLIPA1G141pp)
   H2O + Phosphatidylglycerol (ditetradec-7-enoyl, n-C14:1) -> 2-Acyl-sn-glycero-3-phosphoglycerol (n-C14:1) + H+ + Tetradecenoate (n-C14:1)  (periplasm)

60. Cardiolipin synthase (periplasmic, n-C16:0) (CLPNS160pp)
   2 Phosphatidylglycerol (dihexadecanoyl, n-C16:0) <-> Cardiolipin (tetrahexadecanoyl, n-C16:0) + Glycerol  (periplasm)
   Genes: WP_017824729.1

61. Cardiolipin hydrolase (periplasm, n-C16:0) (CLPNH160pp)
   Cardiolipin (tetrahexadecanoyl, n-C16:0) + H2O -> H+ + 1,2-dihexadecanoyl-sn-glycerol 3-phosphate + Phosphatidylglycerol (dihexadecanoyl, n-C16:0)  (periplasm)

62. Phospholipase A1 (phosphatidate, n-C16:0) (periplasm) (PLIPA1A160pp), EC 3.1.1.32
   H2O + 1,2-dihexadecanoyl-sn-glycerol 3-phosphate -> 2-hexadecanoyl-sn-glycerol 3-phosphate + Hexadecanoate (n-C16:0)  (periplasm)

63. Cardiolipin synthase (periplasmic, n-C18:0) (CLPNS180pp)
   2 Phosphatidylglycerol (dioctadecanoyl, n-C18:0) <-> Cardiolipin (tetraoctadecanoyl, n-C18:0) + Glycerol  (periplasm)
   Genes: WP_017824729.1

64. Cardiolipin hydrolase (periplasm, n-C18:0) (CLPNH180pp)
   Cardiolipin (tetraoctadecanoyl, n-C18:0) + H2O -> H+ + 1,2-dioctadecanoyl-sn-glycerol 3-phosphate + Phosphatidylglycerol (dioctadecanoyl, n-C18:0)  (periplasm)

65. Phospholipase A1 (phosphatidate, n-C18:0) (periplasm) (PLIPA1A180pp), EC 3.1.1.32
   H2O + 1,2-dioctadecanoyl-sn-glycerol 3-phosphate -> 2-octadecanoyl-sn-glycerol 3-phosphate + Octadecanoate (n-C18:0)  (periplasm)

66. Phospholipase A1 (phosphatidylglycerol, n-C18:0) (periplasm) (PLIPA1G180pp)
   H2O + Phosphatidylglycerol (dioctadecanoyl, n-C18:0) -> 2-Acyl-sn-glycero-3-phosphoglycerol (n-C18:0) + H+ + Octadecanoate (n-C18:0)  (periplasm)

67. Phosphatidylglycerol phosphate phosphatase (periplasm, n-C14:0) (PGPP140pp)
   H2O + Phosphatidylglycerophosphate (ditetradecanoyl, n-C14:0) -> Phosphatidylglycerol (ditetradecanoyl, n-C14:0) + Phosphate  (periplasm)

68. Phospholipase A1 (phosphatidylglycerol, n-C14:0) (periplasm) (PLIPA1G140pp)
   H2O + Phosphatidylglycerol (ditetradecanoyl, n-C14:0) -> 2-Acyl-sn-glycero-3-phosphoglycerol (n-C14:0) + H+ + Tetradecanoate (n-C14:0)  (periplasm)

69. Phospholipase A2 (phosphatidylglycerol, n-C14:0) (periplasm) (PLIPA2G140pp)
   H2O + Phosphatidylglycerol (ditetradecanoyl, n-C14:0) -> 1-Acyl-sn-glycero-3-phosphoglycerol (n-C14:0) + H+ + Tetradecanoate (n-C14:0)  (periplasm)

70. Lysophospholipase L1 (2-acylglycerophosphoglycerol, n-C14:0) (periplasm) (LPLIPAL1G140pp)
   1-Acyl-sn-glycero-3-phosphoglycerol (n-C14:0) + H2O -> Glycerophosphoglycerol + H+ + Tetradecanoate (n-C14:0)  (periplasm)

71. Phosphatidylglycerol phosphate phosphatase (periplasm, n-C14:1) (PGPP141pp)
   H2O + Phosphatidylglycerophosphate (ditetradec-7-enoyl, n-C14:1) -> Phosphatidylglycerol (ditetradec-7-enoyl, n-C14:1) + Phosphate  (periplasm)

72. Phosphatidylglycerol phosphate phosphatase (periplasm, n-C16:0) (PGPP160pp), EC 3.1.3.27
   H2O + Phosphatidylglycerophosphate (dihexadecanoyl, n-C16:0) -> Phosphatidylglycerol (dihexadecanoyl, n-C16:0) + Phosphate  (periplasm)

73. Phosphatidylglycerol phosphate phosphatase (periplasm, n-C18:0) (PGPP180pp), EC 3.1.3.27
   H2O + Phosphatidylglycerophosphate (dioctadecanoyl, n-C18:0) -> Phosphatidylglycerol (dioctadecanoyl, n-C18:0) + Phosphate  (periplasm)

74. Phospholipase A1 (phosphatidate, n-C16:1) (periplasm) (PLIPA1A161pp)
   H2O + 1,2-dihexadec-9-enoyl-sn-glycerol 3-phosphate -> 2-hexadec-9-enoyl-sn-glycerol 3-phosphate + Hexadecenoate (n-C16:1)  (periplasm)

75. Phospholipase A1 (phosphatidylethanolamine, n-C12:0) (periplasm) (PLIPA1E120pp)
   H2O + Phosphatidylethanolamine (didodecanoyl, n-C12:0) -> 2-Acyl-sn-glycero-3-phosphoethanolamine (n-C12:0) + Dodecanoate (n-C12:0) + H+  (periplasm)

76. Phospholipase A1 (phosphatidylethanolamine, n-C14:0) (periplasm) (PLIPA1E140pp)
   H2O + Phosphatidylethanolamine (ditetradecanoyl, n-C14:0) -> 2-Acyl-sn-glycero-3-phosphoethanolamine (n-C14:0) + H+ + Tetradecanoate (n-C14:0)  (periplasm)

77. Phospholipase A1 (phosphatidylethanolamine, n-C14:1) (periplasm) (PLIPA1E141pp)
   H2O + Phosphatidylethanolamine (ditetradec-7-enoyl, n-C14:1) -> 2-Acyl-sn-glycero-3-phosphoethanolamine (n-C14:1) + H+ + Tetradecenoate (n-C14:1)  (periplasm)

78. Phospholipase A1 (phosphatidylethanolamine, n-C16:0) (periplasm) (PLIPA1E160pp), EC 3.1.1.32
   H2O + Phosphatidylethanolamine (dihexadecanoyl, n-C16:0) -> 2-Acyl-sn-glycero-3-phosphoethanolamine (n-C16:0) + H+ + Hexadecanoate (n-C16:0)  (periplasm)

79. Phospholipase A1 (phosphatidylethanolamine, n-C16:1) (periplasm) (PLIPA1E161pp)
   H2O + Phosphatidylethanolamine (dihexadec-9enoyl, n-C16:1) -> 2-Acyl-sn-glycero-3-phosphoethanolamine (n-C16:1) + H+ + Hexadecenoate (n-C16:1)  (periplasm)

80. Phospholipase A1 (phosphatidylethanolamine, n-C18:0) (periplasm) (PLIPA1E180pp), EC 3.1.1.32
   H2O + Phosphatidylethanolamine (dioctadecanoyl, n-C18:0) -> 2-Acyl-sn-glycero-3-phosphoethanolamine (n-C18:0) + H+ + Octadecanoate (n-C18:0)  (periplasm)

81. Phospholipase A1 (phosphatidylethanolamine, n-C18:1) (periplasm) (PLIPA1E181pp)
   H2O + Phosphatidylethanolamine (dioctadec-11-enoyl, n-C18:1) -> 2-Acyl-sn-glycero-3-phosphoethanolamine (n-C18:1) + H+ + Octadecenoate (n-C18:1)  (periplasm)

82. Phospholipase A1 (phosphatidylglycerol, n-C16:1) (periplasm) (PLIPA1G161pp)
   H2O + Phosphatidylglycerol (dihexadec-9-enoyl, n-C16:1) -> 2-Acyl-sn-glycero-3-phosphoglycerol (n-C16:1) + H+ + Hexadecenoate (n-C16:1)  (periplasm)

83. Phospholipase A1 (phosphatidylglycerol, n-C18:1) (periplasm) (PLIPA1G181pp)
   H2O + Phosphatidylglycerol (dioctadec-11-enoyl, n-C18:1) -> 2-Acyl-sn-glycero-3-phosphoglycerol (n-C18:1) + H+ + Octadecenoate (n-C18:1)  (periplasm)

84. Sulfite reductase (SO3R)
   5 H+ + 3 Nicotinamide adenine dinucleotide - reduced + Sulfite -> 3 H2O + Hydrogen sulfide + 3 Nicotinamide adenine dinucleotide  (cytosol)

85. CDP-Diacylglycerol pyrophostatase (C16:0, C19:0) (CDAPPA160190)
   H2O + Cdp diacylglycerol (C16:0, C19:0) -> CMP + 2 H+ + 1,2-sn-glycerol 3-phosphate  (cytosol)

86. CDP-diacylglycerol synthetase (C16:0, C19:0) (DASYN160190)
   CTP + H+ + 1,2-sn-glycerol 3-phosphate -> Diphosphate + Cdp diacylglycerol (C16:0, C19:0)  (cytosol)
   Genes: WP_017822797.1

87. CDAPPA190
   H2O + Cdp diacylglycerol (C19:0, C19:0) -> CMP + 2 H+ + 1,2-sn-glycerol 3-phosphate  (cytosol)

88. DASYN190190
   CTP + H+ + 1,2-sn-glycerol 3-phosphate -> Diphosphate + Cdp diacylglycerol (C19:0, C19:0)  (cytosol)
   Genes: WP_017822797.1